Organism: Lysobacter enzymogenes M497-1, genome GCF_002355975.1 (Gammaproteobacteria); 8 of 9 orthologous groups of one pathway present.

- SecA, Preprotein translocase subunit SecA (COG0653): LEN_RS05210 (WP_096376935.1, 907 aa)
- SecB, Preprotein translocase subunit SecB (COG1952): LEN_RS02005 (WP_074871611.1, 168 aa)
- SecE, Preprotein translocase subunit SecE (COG0690): LEN_RS06560 (WP_074873738.1, 127 aa)
- SecG, Protein translocase subunit SecG (COG1314): LEN_RS14230 (WP_096378844.1, 162 aa)
- SecY, Preprotein translocase subunit SecY (COG0201): LEN_RS06725 (WP_074872155.1, 457 aa)
- Srp, Signal recognition particle GTPase Srp/Ffh (COG0541): LEN_RS08990 (WP_096377478.1, 455 aa)
- FtsY, Signal recognition particle GTPase FtsY (COG0552): LEN_RS07860 (WP_096377302.1, 462 aa)
- YidC, Membrane protein insertase Oxa1/YidC/SpoIIIJ (COG0706): LEN_RS24160 (WP_096382816.1, 575 aa)
Not found in this genome: Oxa1 (COG1422)

Pathway or system: Sec pathway.
